Pentose and glucuronate interconversions in Roseburia lenta
Subsystem of 2763061.3 (emmamglass/ProbioticsAndWomensHealth), a genome-scale metabolic model of Roseburia lenta. It holds 12 reactions and 14 genes.
The model file names no subsystems; reactions are grouped by the subsystem or pathway that their identifiers have in BiGG, VMH, KEGG or MetaCyc, so a group may be only a fragment of its pathway.
Identifiers like rgn:RGna_15160 are KEGG genes, often of other species, which seem to stand in for this genome's matching genes.

1. D-glucuronate aldose-ketose-isomerase, EC 5.3.1.12
   beta-D-Glucuronic acid <-> D-Fructuronate  (cytosol)
   Genes: rgn:RGna_15160

2. D-Galacturonate aldose-ketose-isomerase, EC 5.3.1.12
   galacturonate <-> D-Tagaturonate  (cytosol)
   Genes: rgn:RGna_15160

3. L-Arabinose aldose-ketose-isomerase, EC 5.3.1.4
   alpha-L-Arabinose <-> L-Ribulose  (cytosol)
   Genes: cohn:KCTCHS21_22850 or evi:Echvi_0405 or cct:CC1_27640 or ruk:A4V00_10890

4. ATP:L-ribulose 5-phosphotransferase, EC 2.7.1.16
   ATP + L-Ribulose <-> L-ribulose-5-phosphate + ADP + H+  (cytosol)
   Genes: lpl:lp_3556

5. L-ribulose-5-phosphate 4-epimerase, EC 5.1.3.4
   L-ribulose-5-phosphate <-> D-Xylulose5-phosphate  (cytosol)
   Genes: cct:CC1_27660

6. Xylulokinase, EC 2.7.1.17
   D-Lyxulose + ATP <-> D-Xylulose5-phosphate + ADP + H+  (cytosol)
   Genes: ruk:A4V00_03505 or bprl:CL2_05690

7. Atp:L-Xylulose 1-Phosphotransferase, EC 2.7.1.5
   L-Lyxulose + ATP <-> L-Xylulose 1-phosphate + ADP + H+  (cytosol)
   Genes: rto:RTO_09310

8. L-Xylulose 1-Phosphate Glycolaldehyde-Lyase (Glycerone-Phosphate-Forming), EC 4.1.2.19
   L-Xylulose 1-phosphate <-> Glycerone-phosphate + Glycolaldehyde  (cytosol)
   Genes: rix:RO1_03570

9. D-mannonate hydro-lyase, EC 4.2.1.8
   D-Mannonate -> H2O + 2-keto-3-deoxygluconate  (cytosol)
   Genes: rho:RHOM_03765

10. 2-Dehydro-3-deoxy-D-gluconate:NAD+ 5-oxidoreductase, EC 1.1.1.125, 1.1.1.127
   NAD + 2-keto-3-deoxygluconate <-> 2,5-Diketo-3-deoxy-D-gluconate + NADH + H+  (cytosol)
   Genes: swa:A284_11480

11. ATP:D-ribulose 5-phosphotransferase, EC 2.7.1.16
   alpha-D-Ribulose + ATP <-> ADP + H+ + D-Ribulose5-phosphate  (cytosol)
   Genes: lpl:lp_3556

12. D-xylose:NADP+ 1-oxidoreductase, EC 1.1.1.179
   beta-D-Xylose + NADP <-> D-Xylonolactone + NADPH + H+  (cytosol)
   Genes: pta:HPL003_12505